Phytoene biosynthesis in Aspergillus vadensis CBS 113365

Class: Carotenoid biosynthesis. Proteins placed by automatic annotation (unreviewed entries).

Sub-pathway: all-trans-phytoene from geranylgeranyl diphosphate
Step 1 of 1: 15-cis-phytoene synthase (EC 2.5.1.32); lycopene beta-cyclase (EC 5.5.1.19). Genes: BO88DRAFT_445102 (A0A319B4V3), BO88DRAFT_451670 (A0A319BFY5)
  2 (2E,6E,10E)-geranylgeranyl diphosphate = 15-cis-phytoene + 2 diphosphate [RHEA:34475]
  gamma-carotene = all-trans-beta-carotene [RHEA:32239]
  all-trans-lycopene = gamma-carotene [RHEA:32219]
